Pathway: Fluorobenzoate degradation - Moraxella haemolytica
KEGG pathway mhac00364
Organism: Moraxella haemolytica (Prokaryotes > Bacteria > other Gammaproteobacteria > Moraxella)
Projected from a reference pathway through KEGG orthologs, so not all of it need apply to this organism.
Class: Metabolism > Xenobiotics biodegradation and metabolism

## Reactions
  2-Fluorobenzoate => 2-Fluorocyclohexadiene-cis,cis-1,2-diol-1-carboxylate. 2-Fluorobenzoate + NADH + H+ + Oxygen <=> 2-Fluorocyclohexadiene-cis,cis-1,2-diol-1-carboxylate + NAD+ (R08100, EC 1.14.12.10). Catalysed by benzoate/toluate 1,2-dioxygenase subunit alpha: benA (LU276_00885); benzoate/toluate 1,2-dioxygenase subunit beta: benB (LU276_00890); benzoate/toluate 1,2-dioxygenase reductase component: LU276_00895.
  2-Fluorobenzoate => 6-Fluorocyclohexadiene-cis,cis-1,2-diol-1-carboxylate. 2-Fluorobenzoate + NADH + H+ + Oxygen <=> 6-Fluorocyclohexadiene-cis,cis-1,2-diol-1-carboxylate + NAD+ (R08101, EC 1.14.12.10). Catalysed by benzoate/toluate 1,2-dioxygenase subunit alpha: benA; benzoate/toluate 1,2-dioxygenase subunit beta: benB; benzoate/toluate 1,2-dioxygenase reductase component: LU276_00895.
  3-Fluorocatechol => 2-Fluoro-cis,cis-muconate. 3-Fluorocatechol + Oxygen <=> 2-Fluoro-cis,cis-muconate (R08114, EC 1.13.11.1). Catalysed by catechol 1,2-dioxygenase: catA (LU276_00875).
  4-Fluorocatechol => 3-Fluoro-cis,cis-muconate. 4-Fluorocatechol + Oxygen <=> 3-Fluoro-cis,cis-muconate (R08115, EC 1.13.11.1). Catalysed by catechol 1,2-dioxygenase: catA.
  3-Fluoro-cis,cis-muconate <=> 4-Fluoromuconolactone (R08116, EC 5.5.1.1). Catalysed by muconate cycloisomerase: LU276_00865.
  3-Fluorobenzoate => 3-Fluorocyclohexadiene-cis,cis-1,2-diol-1-carboxylate. 3-Fluorobenzoate + NADH + Oxygen + H+ <=> 3-Fluorocyclohexadiene-cis,cis-1,2-diol-1-carboxylate + NAD+ (R08108, EC 1.14.12.10). Catalysed by benzoate/toluate 1,2-dioxygenase subunit alpha: benA; benzoate/toluate 1,2-dioxygenase subunit beta: benB; benzoate/toluate 1,2-dioxygenase reductase component: LU276_00895.
  3-Fluorocyclohexadiene-cis,cis-1,2-diol-1-carboxylate => 3-Fluorocatechol. 3-Fluorocyclohexadiene-cis,cis-1,2-diol-1-carboxylate + NAD+ <=> 3-Fluorocatechol + NADH + CO2 + H+ (R08111, EC 1.3.1.25). Catalysed by dihydroxycyclohexadiene carboxylate dehydrogenase: LU276_00910.
  3-Fluorobenzoate => 5-Fluorocyclohexadiene-cis,cis-1,2-diol-1-carboxylate. 3-Fluorobenzoate + NADH + H+ + Oxygen <=> 5-Fluorocyclohexadiene-cis,cis-1,2-diol-1-carboxylate + NAD+ (R08109, EC 1.14.12.10). Catalysed by benzoate/toluate 1,2-dioxygenase subunit alpha: benA; benzoate/toluate 1,2-dioxygenase subunit beta: benB; benzoate/toluate 1,2-dioxygenase reductase component: LU276_00895.
  5-Fluorocyclohexadiene-cis,cis-1,2-diol-1-carboxylate => 4-Fluorocatechol. 5-Fluorocyclohexadiene-cis,cis-1,2-diol-1-carboxylate + NAD+ <=> 4-Fluorocatechol + NADH + CO2 + H+ (R08112, EC 1.3.1.25). Catalysed by dihydroxycyclohexadiene carboxylate dehydrogenase: LU276_00910.
  4-Fluorobenzoate => 4-Fluorocyclohexadiene-cis,cis-1,2-diol-1-carboxylate. 4-Fluorobenzoate + NADH + H+ + Oxygen <=> 4-Fluorocyclohexadiene-cis,cis-1,2-diol-1-carboxylate + NAD+ (R08110, EC 1.14.12.10). Catalysed by benzoate/toluate 1,2-dioxygenase subunit alpha: benA; benzoate/toluate 1,2-dioxygenase subunit beta: benB; benzoate/toluate 1,2-dioxygenase reductase component: LU276_00895.
  4-Fluorocyclohexadiene-cis,cis-1,2-diol-1-carboxylate => 4-Fluorocatechol. 4-Fluorocyclohexadiene-cis,cis-1,2-diol-1-carboxylate + NAD+ <=> 4-Fluorocatechol + NADH + CO2 + H+ (R08113, EC 1.3.1.25). Catalysed by dihydroxycyclohexadiene carboxylate dehydrogenase: LU276_00910.
